FAD biosynthesis in Staphylococcus rostri

Class: Cofactor biosynthesis. Proteins placed by automatic annotation (unreviewed entries).

Sub-pathway: FAD from FMN
Step 1 of 1: FAD synthase (EC 2.7.7.2); riboflavin kinase (EC 2.7.1.26). Genes: CD122_06925 (A0A2K3YP24)
  FMN + ATP + H(+) = FAD + diphosphate [RHEA:17237]
  riboflavin + ATP = FMN + ADP + H(+) [RHEA:14357]
